MapMan bin: RNA processing > pre-mRNA splicing > spliceosome assembly and disassembly > RNA helicase activities
Species: Lolium perenne
Database: MapMan bin assignment (PLAZA 5.0)
Identifier: 16.2.7.1
Parent bin: RNA processing > pre-mRNA splicing > spliceosome assembly and disassembly
Child terms with annotated genes: RNA processing > pre-mRNA splicing > spliceosome assembly and disassembly > RNA helicase activities > RNA helicase (Sub2) (2); RNA processing > pre-mRNA splicing > spliceosome assembly and disassembly > RNA helicase activities > RNA helicase (Prp5) (2); RNA processing > pre-mRNA splicing > spliceosome assembly and disassembly > RNA helicase activities > RNA helicase (Prp28) (1); RNA processing > pre-mRNA splicing > spliceosome assembly and disassembly > RNA helicase activities > RNA helicase (Brr2) (4); RNA processing > pre-mRNA splicing > spliceosome assembly and disassembly > RNA helicase activities > RNA helicase (Prp2) (2); RNA processing > pre-mRNA splicing > spliceosome assembly and disassembly > RNA helicase activities > RNA helicase (Prp16) (3); RNA processing > pre-mRNA splicing > spliceosome assembly and disassembly > RNA helicase activities > RNA helicase (Prp22) (2)

RNA processing > pre-mRNA splicing > spliceosome assembly and disassembly > RNA helicase activities > RNA helicase (Sub2) (2):
V3.Lp_chr1_0G19896, V3.Lp_chr3_0G12402

RNA processing > pre-mRNA splicing > spliceosome assembly and disassembly > RNA helicase activities > RNA helicase (Prp5) (2):
V3.Lp_chr7_0.1G8176 V3.Lp_chr7_0.1G6802

RNA processing > pre-mRNA splicing > spliceosome assembly and disassembly > RNA helicase activities > RNA helicase (Prp28) (1):
V3.Lp_chr4_0G7158

RNA processing > pre-mRNA splicing > spliceosome assembly and disassembly > RNA helicase activities > RNA helicase (Brr2) (4):
V3.Lp_chr4_0G29838, V3.Lp_chr6_0G18116, V3.Lp_chr6_0G792, V3.Lp_chr7_0.1G2542

RNA processing > pre-mRNA splicing > spliceosome assembly and disassembly > RNA helicase activities > RNA helicase (Prp2) (2):
V3.Lp_chr1_0G13284, V3.Lp_chr1_0G5838

RNA processing > pre-mRNA splicing > spliceosome assembly and disassembly > RNA helicase activities > RNA helicase (Prp16) (3):
- V3.Lp_chr2_0G8072
- V3.Lp_chr6_0G1980
- V3.Lp_chr6_0G1988

RNA processing > pre-mRNA splicing > spliceosome assembly and disassembly > RNA helicase activities > RNA helicase (Prp22) (2):
V3.Lp_chr5_0G3524, V3.Lp_chr5_0G3530
